# Protein modification > targeting peptide maturation > endomembrane system > gamma secretase complex > component PEN2

Organism: Sequoiadendron giganteum
Source: MapMan bin assignment (PLAZA 5.0)

Genes assigned to this bin (1):
- SEGI_17702

Identifier: 18.11.1.5.3
Parent bin: Protein modification > targeting peptide maturation > endomembrane system > gamma secretase complex
